L-histidine biosynthesis in Oceanobacillus iheyensis HTE831

Class: Amino-acid biosynthesis. Proteins placed by automatic annotation (unreviewed entries).

Sub-pathway: L-histidine from 5-phospho-alpha-D-ribose 1-diphosphate
Step 8 of 9: histidinol-phosphatase (EC 3.1.3.15). Genes: OB2759 (Q8EMT2), OB0554 (Q8ESR6)
  L-histidinol phosphate + H2O = L-histidinol + phosphate [RHEA:14465]
